L-threonine degradation via oxydo-reductase pathway in Flavobacterium macacae

Class: Amino-acid degradation. Proteins placed by automatic annotation (unreviewed entries).

Sub-pathway: glycine from L-threonine
Step 2 of 2: glycine C-acetyltransferase (EC 2.3.1.29). Genes: kbl (EG849_11815, A0A3P3WBK1)
  glycine + acetyl-CoA = (2S)-2-amino-3-oxobutanoate + CoA [RHEA:20736]
